Pathway: Penicillin and cephalosporin biosynthesis - Microbacterium rhizosphaerae
KEGG pathway mrg00311
Organism: Microbacterium rhizosphaerae (Prokaryotes > Bacteria > Actinomycetota > Microbacterium)
Derived from the reference map by orthology, which does not show that the pathway is active here.
Class: Metabolism > Biosynthesis of other secondary metabolites

Reactions
  Cephalosporin C => Deacetylcephalosporin C. Cephalosporin C + H2O <=> Deacetylcephalosporin C + Acetate (R03062, EC 3.1.1.41). Catalysed by cephalosporin-C deacetylase: SM116_16055.
  Penicillin => 6-Aminopenicillanate. Penicillin + H2O <=> Carboxylate + 6-Aminopenicillanate (R02170, EC 3.5.1.11). Catalysed by penicillin G amidase: SM116_01120.
  Penicillin => Penicilloic acid. Penicillin + H2O <=> Penicilloic acid (R06363, EC 3.5.2.6). Catalysed by beta-lactamase class A: SM116_02955.
